One subsystem of EMBL GEMs Starkeya novella DSM 506, a genome-scale metabolic model of Starkeya novella DSM 506: 9 reactions and 10 genes.
The model file names no subsystems; reactions are grouped by the subsystem or pathway that their identifiers have in BiGG, VMH, KEGG or MetaCyc, so a group may be only a fragment of its pathway.

1. Oxoglutarate dehydrogenase (dihydrolipoamide S-succinyltransferase), EC 2.3.1.61
   CoA + S Succinyldihydrolipoamide -> Succinyl-CoA + Dihydrolipoamide  (cytosol)
   Genes: WP_013168076.1

2. Succinyl-CoA synthetase (ADP-forming), EC 6.2.1.5
   ATP + CoA + Succinate <-> ADP + Phosphate + Succinyl-CoA  (cytosol)
   Genes: WP_013167767.1 and WP_013167768.1

3. Fumarase, EC 4.2.1.2
   Fumarate + H2O <-> L-Malate  (cytosol)
   Genes: WP_013167878.1

4. Malate dehydrogenase, EC 1.1.1.37
   L-Malate + NAD+ <-> H+ + NADH + Oxaloacetate  (cytosol)
   Genes: WP_013168074.1 or WP_013169098.1

5. Citrate synthase, EC 2.3.3.3
   Acetyl-CoA + H2O + Oxaloacetate -> Citrate + CoA + H+  (cytosol)
   Genes: WP_013166633.1

6. Aconitase, EC 4.2.1.3
   Citrate <-> Isocitrate  (cytosol)
   Genes: WP_013165845.1 or WP_013168264.1

7. Aconitase (half-reaction B, Isocitrate hydro-lyase), EC 4.2.1.3
   Cis-Aconitate + H2O <-> Isocitrate  (cytosol)
   Genes: WP_013168264.1

8. Isocitrate dehydrogenase (NADP), EC 1.1.1.42
   Isocitrate + NADP+ <-> 2-Oxoglutarate + CO2 + NADPH  (cytosol)
   Genes: WP_013166960.1

9. Aconitase (half-reaction A, Citrate hydro-lyase), EC 4.2.1.3
   Citrate <-> Cis-Aconitate + H2O  (cytosol)
   Genes: WP_013168264.1

Genes: WP_013165845.1, WP_013168264.1, WP_013168076.1, WP_013166633.1, WP_013167878.1, WP_013166960.1, WP_013168074.1, WP_013169098.1, WP_013167767.1, WP_013167768.1

Subsystem: Citric Acid Cycle